Type IVB secretion/DNA transfer system in Jeotgalibacillus malaysiensis

Genome GCF_000818095.1 (Bacilli); 1 of 7 orthologous groups present.

- DotG, Type IVB secretion/DNA transfer system protein DotG/IcmE, contains pentapeptide repeats (COG1357): JMA_RS03475 (WP_039807148.1, 276 aa), JMA_RS04995 (WP_039807634.1, 211 aa)
Not found in this genome: DotC (COG6034), DotD (COG6035), DotE (COG6036), DotF (COG6037), DotH (COG6038), DotN (COG6039)
